Secondary metabolism > phenolics > flavonoid biosynthesis
Beta vulgaris subsp. vulgaris, MapMan bin assignment (MapMan store resource 534)

Identifier: 9.2.2
Parent bin: Secondary metabolism > phenolics
Child terms with annotated genes: Secondary metabolism > phenolics > flavonoid biosynthesis > polyketide/acetate pathway (5); Secondary metabolism > phenolics > flavonoid biosynthesis > anthocyanidins (4); Secondary metabolism > phenolics > flavonoid biosynthesis > chalcones (8); Secondary metabolism > phenolics > flavonoid biosynthesis > flavanones (3); Secondary metabolism > phenolics > flavonoid biosynthesis > flavones (1); Secondary metabolism > phenolics > flavonoid biosynthesis > dihydroflavonols (5); Secondary metabolism > phenolics > flavonoid biosynthesis > flavonols (2); Secondary metabolism > phenolics > flavonoid biosynthesis > flavonol glycosides (8); Secondary metabolism > phenolics > flavonoid biosynthesis > aurones (10); Secondary metabolism > phenolics > flavonoid biosynthesis > isoflavonoids (2)

Secondary metabolism > phenolics > flavonoid biosynthesis > polyketide/acetate pathway (5):
bv7_167140_uxow, bv7_178220_dkoc, bv4_074550_yxcm, bv9_204130_odxp, bv1_012740_mcix

Secondary metabolism > phenolics > flavonoid biosynthesis > anthocyanidins (4):
bv1_007170_shyy, bv5_101480_imzu, bv8_201960_mifq, bv5_126130_mayi

Secondary metabolism > phenolics > flavonoid biosynthesis > chalcones (8):
bv1_018740_qrnh, bv1_018750_wmqt, bv1_018760_ejxc, bv1_018770_zsda, bv6_148540_kkkj, bv6_151690_pgae, bv6_152260_oprd, bv9_210980_izsj

Secondary metabolism > phenolics > flavonoid biosynthesis > flavanones (3):
- bv2_036880_ugrg
- bv2_036940_hhmn
- bv2_042450_ykre

Secondary metabolism > phenolics > flavonoid biosynthesis > flavones (1):
bv3_050970_mqsu

Secondary metabolism > phenolics > flavonoid biosynthesis > dihydroflavonols (5):
- bv1_016280_yykw
- bv6_130650_qoxn
- bv1_016270_egcp
- bv1_016260_osqw
- bv1_016220_esny

Secondary metabolism > phenolics > flavonoid biosynthesis > flavonols (2):
- bv1_000190_ckiq
- bv8_202170_qmjz

Secondary metabolism > phenolics > flavonoid biosynthesis > flavonol glycosides (8):
bv3_050010_rzzx, bv5_127140_aqog, bv6_140060_stjc, bv6_140440_rwdj, bv9_224260_paaa, bv9_224280_wrdn, bv9_224290_aryh, bv9_224300_ttcr

Secondary metabolism > phenolics > flavonoid biosynthesis > aurones (10):
bv8_183810_zcfp, bv8_183910_sjpm, bv6_136670_zqxa, bv8_183760_kezf, bv8_183870_dzpu, bv8_183770_ezfz, bv6_136690_fscn, bv6_136680_juie, bv8_183840_ygjh, bv8_183850_oohj

Secondary metabolism > phenolics > flavonoid biosynthesis > isoflavonoids (2):
- bv9_203150_oifo
- bv_000900_iwkj
